NAD(+) biosynthesis in Phainopepla nitens

Class: Cofactor biosynthesis. Proteins placed by automatic annotation (unreviewed entries).

Sub-pathway: nicotinamide D-ribonucleotide from 5-phospho-alpha-D-ribose 1-diphosphate and nicotinamide
Step 1 of 1: nicotinamide phosphoribosyltransferase (EC 2.4.2.12). Genes: Nampt (PHANIT_R07637, A0A7L1TNF2)
  beta-nicotinamide D-ribonucleotide + diphosphate = 5-phospho-alpha-D-ribose 1-diphosphate + nicotinamide + H(+) [RHEA:16149]

Sub-pathway: nicotinate D-ribonucleotide from nicotinate
Step 1 of 1: nicotinate phosphoribosyltransferase (EC 6.3.4.21). Genes: Naprt (PHANIT_R12900, A0A7L1TTN1)
  5-phospho-alpha-D-ribose 1-diphosphate + nicotinate + ATP + H2O = nicotinate beta-D-ribonucleotide + ADP + phosphate + diphosphate [RHEA:36163]

Sub-pathway: deamido-NAD(+) from nicotinate D-ribonucleotide
Step 1 of 1: nicotinate-nucleotide adenylyltransferase (EC 2.7.7.18); nicotinamide-nucleotide adenylyltransferase (EC 2.7.7.1). Genes: Nmnat1 (PHANIT_R07728, A0A7L1TIC8), Nmnat3 (PHANIT_R07676, A0A7L1UBT1)
  nicotinate beta-D-ribonucleotide + ATP + H(+) = deamido-NAD(+) + diphosphate [RHEA:22860]
  beta-nicotinamide D-ribonucleotide + ATP + H(+) = diphosphate + NAD(+) [RHEA:21360]

Not placed at a step:
Other members. Genes: Nadsyn1 (PHANIT_R11280, A0A7L1TNH8), Qprt (PHANIT_R04270, A0A7L1TTI5)
